DUMP biosynthesis in Cyclonatronum proteinivorum

Class: Pyrimidine metabolism. Proteins placed by automatic annotation (unreviewed entries).

Sub-pathway: dUMP from dCTP (dUTP route)
Step 2 of 2: dUTP diphosphatase (EC 3.6.1.23). Genes: dut (CYPRO_2258, A0A345UM02)
  dUTP + H2O = dUMP + diphosphate + H(+) [RHEA:10248]
